Clusters of the STRING functional association network
Organism: Coxiella burnetii RSA 493
Each line gives the genes, then the name.

CBU_0044, icmB, icmJ, icmD, icmC, icmG, icmE, icmK, icmL.1, icmL.2, icmN, icmO, icmP, CBU_1634a, icmQ, CBU_1635, icmT, icmS, dotD, dotC, dotB, CBU_1646, CBU_1647, dotaA, icmV, icmW, CBU_1651, icmX -> Mixed, incl. Type-IV b secretion system, inner-membrane complex component, and Signal
CBU_0044, icmB, icmJ, icmD, icmC, icmG, icmE, icmK, icmL.1, icmL.2, icmN, icmO, icmP, CBU_1634a, icmQ, dotD, dotC -> Mostly uncharacterized, incl. Type-IV b secretion system, inner-membrane complex component, and Armadillo-type fold
icmD, icmC, icmL.1, icmL.2, icmN, CBU_1634a, icmQ -> Mixed, incl. Type-IV b secretion system, inner-membrane complex component, and OmpA family
icmG, icmE, icmK, dotD, dotC -> Coiled coil, and Signal
icmT, icmS, dotB, dotaA, icmV, icmW, CBU_1651, icmX -> Mixed, incl. Type II/IV secretion system protein, and Signal
secE, secY, ffh, secG, ftsY -> Intracellular transport
enhA.1, CBU_0419, CBU_0534, CBU_0535, CBU_0578, CBU_0579, CBU_0580, CBU_0596a, CBU_0596, CBU_0957, CBU_1057, CBU_1058, CBU_1067a, enhA.3, CBU_1136, enhB.2, CBU_1138a, enhA.4, CBU_1139, CBU_1187, CBU_1292, CBU_1699 -> Mixed, incl. Peptidoglycan-protein cross-linking, and L,D-transpeptidase catalytic domain
enhA.1, CBU_0419, CBU_0534, CBU_0535, CBU_0596a, CBU_0596, CBU_0957, CBU_1067a, enhA.3, CBU_1136, enhB.2, CBU_1138a, enhA.4, CBU_1139, CBU_1187, CBU_1292, CBU_1699 -> Mixed, incl. Peptidoglycan-protein cross-linking, and L,D-transpeptidase catalytic domain
enhA.1, CBU_0419, CBU_0957, enhA.3, CBU_1136, enhB.2, CBU_1138a, enhA.4, CBU_1139, CBU_1187, CBU_1292, CBU_1699 -> Mixed, incl. Peptidoglycan-protein cross-linking, and L,D-transpeptidase catalytic domain
enhA.1, CBU_0419, CBU_0957, enhA.3, CBU_1292, CBU_1699 -> Mixed, incl. Peptidoglycan-protein cross-linking, and L,D-transpeptidase catalytic domain
CBU_1136, enhB.2, CBU_1138a, enhA.4, CBU_1139 -> Mixed, incl. Sel1-like repeat, and Peptidoglycan-protein cross-linking
CBU_0578, CBU_0579, CBU_0580, CBU_1057, CBU_1058 -> Glycosyltransferase 2-like, and Deacetylase activity
CBU_1425, CBU_1426, CBU_1590b, CBU_1594, CBU_1863 -> Mixed, incl. Aspartyl/glutamyl-tRNA amidotransferase subunit B-like, and Coiled coil
enhA.2, CBU_0319, tag, CBU_0384, CBU_0514, CBU_1157, CBU_1158, CBU_1159, CBU_1161, CBU_1206, CBU_1207, CBU_1208, CBU_1268, CBU_1269, CBU_1335, CBU_1485, CBU_1486, CBU_1867a, CBU_1869, CBU_1953, CBU_1954 -> Mostly uncharacterized, incl. Kinase binding, and Steroid biosynthesis
CBU_0514, CBU_1206, CBU_1207, CBU_1208, CBU_1268, CBU_1269, CBU_1335, CBU_1485, CBU_1486, CBU_1953, CBU_1954 -> Mixed, incl. Kinase binding, and acyl-CoA binding
CBU_0514, CBU_1268, CBU_1269, CBU_1335, CBU_1953, CBU_1954 -> Mixed, incl. Kinase binding, and acyl-CoA binding
CBU_1206, CBU_1207, CBU_1208, CBU_1485, CBU_1486 -> Mixed, incl. Kinase binding, and Steroid biosynthesis
tag, CBU_1157, CBU_1158, CBU_1159, CBU_1161, CBU_1867a, CBU_1869 -> Mixed, incl. Steroid biosynthesis, and Alkylbase DNA N-glycosylase activity
CBU_0102, CBU_0103, CBU_0215, CBU_0272, CBU_0273, hcbA, CBU_0457, CBU_0458, rosB, ampE, CBU_1071, CBU_1073, CBU_1427a, CBU_1429 -> Mostly uncharacterized, incl. DoxX, and Sphingolipid metabolic process
hcbA, CBU_0457, CBU_0458, rosB, ampE -> Mixed, incl. Cation/H+ exchanger, and Response to antibiotic
CBU_0102, CBU_0103, CBU_0215, CBU_0272, CBU_0273, CBU_1071, CBU_1073 -> Mixed, incl. DoxX, and Papain-like cysteine peptidase superfamily
CBU_0306, CBU_0307, ompP1, CBU_0617, CBU_0618, CBU_0619, CBU_0621, CBU_0623, CBU_0624, CBU_0625, CBU_0626, CBU_1186, CBU_1212a, CBU_1213, CBU_1214, CBU_1260, CBU_1412, CBU_1413, CBU_1414, CBU_1600, CBU_1814 -> Mixed, incl. Outer membrane protein/outer membrane enzyme PagP, beta-barrel, and Gfo/Idh/MocA-like oxidoreductase, N-terminal
CBU_0306, CBU_0307, ompP1, CBU_0625, CBU_0626, CBU_1186, CBU_1212a, CBU_1213, CBU_1214, CBU_1260, CBU_1412, CBU_1413, CBU_1414, CBU_1600, CBU_1814 -> Outer membrane protein/outer membrane enzyme PagP, beta-barrel, and Ankyrin repeat
CBU_0625, CBU_0626, CBU_1260, CBU_1412, CBU_1414, CBU_1600, CBU_1814 -> Outer membrane protein/outer membrane enzyme PagP, beta-barrel, and Coiled coil
CBU_1186, CBU_1212a, CBU_1213, CBU_1214, CBU_1413 -> Mixed, incl. Outer membrane protein beta-barrel domain, and Ankyrin repeat
CBU_0617, CBU_0618, CBU_0619, CBU_0621, CBU_0623, CBU_0624 -> Mixed, incl. Gfo/Idh/MocA-like oxidoreductase, N-terminal, and Lipopolysaccharide biosynthetic process
rpoB, rpoC, rpoZ, greA, rpoD -> RNA polymerase, and Sigma-70 region 3
CBU_0106, metN, CBU_0108, CBU_0109, CBU_0307a, CBU_0354, CBU_0364, CBU_0365, CBU_0426, CBU_0436, argR, artP, CBU_0482, artQ, artM, CBU_0485, CBU_0504, CBU_0505a, CBU_0505, CBU_0539, CBU_0953, gacA.3, CBU_0956, CBU_1011, CBU_1347, CBU_1348, CBU_1349, CBU_1366, CBU_1636, CBU_1639, CBU_1796, CBU_1797, CBU_1798, CBU_1799a, CBU_2020, CBU_2058 -> Mixed, incl. Amino acid/polyamine transporter I, and Amino acid transport
CBU_0354, CBU_0364, CBU_0365, CBU_0426, CBU_0504, CBU_0505a, CBU_0505, CBU_0539, CBU_0953, gacA.3, CBU_0956, CBU_1011, CBU_1347, CBU_1348, CBU_1349, CBU_1796, CBU_1797, CBU_1798, CBU_1799a, CBU_2020, CBU_2058 -> Mixed, incl. Amino acid/polyamine transporter I, and POT family
CBU_0354, CBU_0364, CBU_0365, CBU_0426, CBU_0539, CBU_0953, gacA.3, CBU_0956, CBU_1011, CBU_1347, CBU_1796, CBU_1797, CBU_1798, CBU_1799a, CBU_2020, CBU_2058 -> Mixed, incl. Amino acid/polyamine transporter I, and Sugar transporter, conserved site
CBU_0354, CBU_0364, CBU_0365, CBU_0426, CBU_0953, gacA.3, CBU_0956, CBU_1011, CBU_1347, CBU_2020, CBU_2058 -> Mixed, incl. Amino acid permease, and Sugar transporter, conserved site
CBU_0354, CBU_0426, CBU_1347, CBU_2020, CBU_2058 -> Amino acid/polyamine transporter I
CBU_0539, CBU_1796, CBU_1797, CBU_1798, CBU_1799a -> Amino acid/polyamine transporter I, and POT family
CBU_0106, metN, CBU_0108, CBU_0109, CBU_0307a, CBU_0436, argR, artP, CBU_0482, artQ, artM, CBU_0485, CBU_1366, CBU_1636, CBU_1639 -> Mixed, incl. Amino acid transport, and Amino acid ABC transporter, permease protein, 3-TM domain
CBU_0307a, argR, artP, CBU_0482, artQ, artM, CBU_0485, CBU_1366, CBU_1636, CBU_1639 -> Mixed, incl. Amino acid transport, and Amino acid ABC transporter, permease protein, 3-TM domain
argR, artP, CBU_0482, artQ, artM -> Amino acid ABC transporter, permease protein, 3-TM domain, and Amino acid transport
CBU_0106, metN, CBU_0108, CBU_0109, CBU_0436 -> Methionine transport, and Lipoprotein
CBU_0040a, CBU_0041, CBU_0388, CBU_0777c, CBU_0781, CBU_0782, CBU_0794, CBU_0883, CBU_0885, CBU_1216a, CBU_1217, CBU_1313, CBU_1314, CBU_1379a, CBU_1457, CBU_1724 -> Mostly uncharacterized, incl. Ankyrin repeat-containing domain superfamily, and Pore complex
CBU_0041, CBU_0388, CBU_0781, CBU_0794, CBU_0885, CBU_1217, CBU_1314, CBU_1379a, CBU_1457, CBU_1724 -> Mixed, incl. Ankyrin repeat-containing domain superfamily, and Pore complex
CBU_0388, CBU_0781, CBU_0794, CBU_1217, CBU_1314 -> Mixed, incl. Host intracellular organelle, and ANK repeat
